One subsystem of AGORA2 Peptoniphilus lacrimalis 315 B, a genome-scale metabolic model of Peptoniphilus lacrimalis 315 B, version 2.01: 3 reactions and 7 genes.
Reactions are grouped by the subsystem they have in other AGORA2 strains.

- Adenylyl-[ThiS protein] + S-sulfanylcysteine-[IscS protein] + NADPH ⇌ AMP + HS-[IscS protein] + NADP+ + Thiocarboxy-[ThiS protein] in the cytoplasm. tRNA uracil 4-sulfurtransferase, encoded by 596330.3.1038_21.peg.
- ATP + L-cysteine + 1-deoxy-D-xylulose 5-phosphate + L-tyrosine → 4-Hydroxy-benzyl alcohol + 4-Methyl-5-(2-phosphoethyl)-thiazole + L-alanine + AMP + CO2 + H2O + H+ + Diphosphate in the cytoplasm. thiazole phosphate synthesis, encoded by unknown genes and (HMPREF0628_RS05310 or WP_004825210.1 or WP_004825573.1 or HMPREF0628_RS04715 or WP_004825223.1). MetaNetX MNXR69971.
- ATP + Thiamin → AMP + H+ + Thiamine diphosphate in the cytoplasm. Thiamin Pyrophosphokinase (Ec 2.7.6.2), encoded by HMPREF0628_RS01495. KEGG R00619; MetaNetX MNXR104886.

Subsystem: Thiamine metabolism